linoleate biosynthesis I (plants)

Organism: Zea mays B97
Source: MaizeGDB_E2P2_B97 E2P2 pathway table (computationally predicted pathway/genome database)

Reactions in order:
1. oleoyl-CoA + a glycerolipid <=> a [glycerolipid]-oleate + coenzyme A (EC 2.3.1.23; RXN-9670)
   enzyme: 1-acylglycerophosphocholine O-acyltransferase, encoded by Zm00018ab260450, Zm00018ab381330, Zm00018ab454450
2. a [glycerolipid]-oleate + 2 reduced ferredoxin [iron-sulfur] cluster + dioxygen + 2 H+ => a [glycerolipid]-linoleate + 2 oxidized ferredoxin [iron-sulfur] cluster + 2 H2O (EC 1.14.19.23; RXN-16036)
   enzyme: acyl-lipid (n+3)-(Z)-desaturase (ferredoxin), encoded by Zm00018ab043120
3. a [glycerolipid]-oleate + 2 ferrocytochrome b5 + dioxygen + 2 H+ => a [glycerolipid]-linoleate + 2 ferricytochrome b5 + 2 H2O (EC 1.14.19.22; RXN-9669)
   no enzyme is linked to this step in the database
   follows step 1
4. a [glycerolipid]-linoleate + coenzyme A => linoleoyl-CoA + a glycerolipid (EC 2.3.1.23; RXN-16045)
   no enzyme is linked to this step in the database
   follows step 2

Genes (4): Zm00018ab260450, Zm00018ab381330, Zm00018ab454450, Zm00018ab043120

Identifier: PWY-5995
Pathway class: Linoleate Biosynthesis
Linked pathways: oleoyl-CoA -> oleate biosynthesis I (plants); a [glycerolipid]-linoleate -> α-linolenate biosynthesis I (plants and red algae)
Evidence in the reference record: curator inference

Summary (from the reference record of this pathway):
Linoleate (18:2) is a polyunsaturated fatty acid that is abundant in many vegetable oils, especially safflower and sunflower oils. It is an essential dietary requirement for all mammals that lack the delta12 desaturase that produces it. Linolenate (18:3), a further desaturated form from linoleate is the precursor of plant hormone jasmonic acids. Linoleate is derived from oleate (18:1). The second double bound was inserted after oleate is attached to lipids (see glycolipid desaturation, phospholipid desaturation). As depicted here, free oleate after released from oleoyl-[acp], is activated as oleoyl-CoA. Oleoyl-CoA is then incorporated into lipids and is further desaturated to linoleoyl groups.
